Gut microbiome atlas model msp_0987: Phenylalanine, tyrosine and tryptophan biosynthesis
Organism: unclassified Bacteroidales (metagenomic species pangenome msp_0987)
13 reactions.
The model file names no subsystems; reactions are grouped by the subsystem or pathway that their identifiers have in BiGG, VMH, KEGG or MetaCyc, so a group may be only a fragment of its pathway.

1. L-Serine hydro-lyase (adding indoleglycerol-phosphate), EC 4.2.1.20
   L-Serine + indol => H2O + L-Tryptophan  (cytosol)

2. L-Arogenate hydro-lyase (decarboxylating), EC 4.2.1.51, 4.2.1.91
   H+ + Pretyrosine => H2O + CO2 + L-Phenylalanine  (cytosol)

3. Phosphoenolpyruvate:D-erythrose-4-phosphate, EC 2.5.1.54, 4.1.2.15
   H2O + Phosphoenolpyruvate + D-Erythrose4-phosphate => Phosphate + H+ + DAHP  (cytosol)

4. 2-Dehydro-3-deoxy-D-arabino-heptonate 7-phosphate phosphate-lyase, EC 4.2.3.4, 4.6.1.3
   DAHP => Phosphate + H+ + 5-Dehydroquinate  (cytosol)

5. 3-Dehydroquinate hydro-lyase, EC 4.2.1.10
   5-Dehydroquinate => H2O + 3-Dehydroshikimate  (cytosol)

6. Shikimate:NADP+ 5-oxidoreductase, EC 1.1.1.25, 1.1.1.282
   NADP + Shikimate <=> NADPH + H+ + 3-Dehydroshikimate  (cytosol)

7. (1S,2R)-1-C-(indol-3-yl)glycerol 3-phosphate, EC 4.1.2.8, 4.2.1.20
   Glyceraldehyde3-phosphate + indol => Indoleglycerol phosphate  (cytosol)

8. ATP:shikimate 3-phosphotransferase, EC 2.7.1.71
   ATP + Shikimate => ADP + 3-phosphoshikimate  (cytosol)

9. Phosphoenolpyruvate:3-phosphoshikimate, EC 2.5.1.19
   Phosphoenolpyruvate + 3-phosphoshikimate <=> Phosphate + H+ + 5-O--1-Carboxyvinyl-3-phosphoshikimate  (cytosol)

10. 5-O-(1-Carboxyvinyl)-3-phosphoshikimate phosphate-lyase, EC 4.2.3.5
   5-O--1-Carboxyvinyl-3-phosphoshikimate => Phosphate + H+ + Chorismate  (cytosol)

11. Chorismate pyruvatemutase, EC 5.4.99.5
   Chorismate => Prephenate  (cytosol)

12. Prephenate hydro-lyase (decarboxylating), EC 4.2.1.51, 4.2.1.91
   H+ + Prephenate => H2O + CO2 + Phenylpyruvate  (cytosol)

13. Prephenate:NAD+ oxidoreductase(decarboxylating), EC 1.3.1.12, 1.3.1.43, 1.3.1.52
   NAD + Prephenate => NADH + CO2 + p-hydroxyphenylpyruvate  (cytosol)